Fatty acid biosynthesis in Aaosphaeria arxii CBS 175.79

Class: Lipid metabolism. Proteins placed by automatic annotation (unreviewed entries).

Member: very-long-chain (3R)-3-hydroxyacyl-CoA dehydratase (EC 4.2.1.134). Genes: BU24DRAFT_426498 (A0A6A5XE29)
  a very-long-chain (3R)-3-hydroxyacyl-CoA = a very-long-chain (2E)-enoyl-CoA + H2O [RHEA:45812]
Member: very-long-chain 3-oxoacyl-CoA reductase (EC 1.1.1.330). Genes: BU24DRAFT_489396 (A0A6A5Y308)
  a very-long-chain (3R)-3-hydroxyacyl-CoA + NADP(+) = a very-long-chain 3-oxoacyl-CoA + NADPH + H(+) [RHEA:48680]
